MapMan bin: RNA processing > organelle machinery > RNA modification > tRNA modification > MnmA pathway > tRNA thiouridylase
Species: Eucalyptus grandis
Database: MapMan bin assignment (PLAZA 5.0)
Identifier: 16.11.3.1.1.1
Parent bin: RNA processing > organelle machinery > RNA modification > tRNA modification > MnmA pathway

Genes assigned to this bin (1):
- LOC104433836 (tRNA-specific 2-thiouridylase MnmA)
